One subsystem of EMBL GEMs Chryseobacterium halperniae LMG 24401, a genome-scale metabolic model of Chryseobacterium halperniae LMG 24401: 6 reactions and 1 gene.
The model file names no subsystems; reactions are grouped by the subsystem or pathway that their identifiers have in BiGG, VMH, KEGG or MetaCyc, so a group may be only a fragment of its pathway.

1. Dehydroshikimate dehydratase, EC 4.2.1.118
   3-Dehydroshikimate → H2O + 3,4-Dihydroxybenzoate  (cytosol)

2. Protocatechuate 3 4 dioxygenase, EC 1.13.11.3
   O2 + 3,4-Dihydroxybenzoate → 2 H+ + Cis,cis-Butadiene-1,2,4-tricarboxylate  (cytosol)

3. MUCCY kt, EC 5.5.1.2
   H+ + Cis,cis-Butadiene-1,2,4-tricarboxylate → 4-Carboxymuconolactone  (cytosol)

4. 4CMLCL kt, EC 4.1.1.44
   H+ + 4-Carboxymuconolactone → CO2 + 5-Oxo-4,5-dihydrofuran-2-acetate  (cytosol)

5. 3-oxoadipate enol-lactone hydrolase, EC 3.1.1.24
   H2O + 5-Oxo-4,5-dihydrofuran-2-acetate → H+ + 3-Oxoadipate  (cytosol)
   Genes: WP_034980014.1

6. 3-oxoadipate CoA-transferase, EC 2.8.3.6
   Succinyl-CoA + 3-Oxoadipate → 3-Oxoadipyl-CoA + Succinate  (cytosol)

Subsystem: Aromatic Compounds Degradation, B Ketoadipate pathway